# Ether lipid metabolism - Leucoraja erinaceus (little skate)
KEGG pathway leri00565
Organism: Leucoraja erinaceus (little skate) (Eukaryotes > Animals > other Vertebrates > Cartilaginous fishes)
The steps and any description are KEGG's general ones. This genome's genes are matched to them by orthology.
Class: Metabolism > Lipid metabolism

Sulfoglycolipids biosynthesis, ceramide/1-alkyl-2-acylglycerol => sulfatide/seminolipid (module M00067, complete in this genome)
1) N-Acylsphingosine => Galactosylceramide. UDP-alpha-D-galactose + N-Acylsphingosine <=> UDP + Galactosylceramide (R01500, EC 2.4.1.47). Catalysed by ceramide galactosyltransferase: ugt8 (129700342), 129712892.
2) Galactosylceramide => Sulfatide. 3'-Phosphoadenylyl sulfate + Galactosylceramide <=> Adenosine 3',5'-bisphosphate + Sulfatide (R04017, EC 2.8.2.11). Catalysed by galactosylceramide sulfotransferase: gal3st1a (129709441), 129694012.
3) New starting compound: 1-Alkyl-2-acylglycerol => Galactosyl-1-alkyl-2-acylglycerol. 1-Alkyl-2-acylglycerol + UDP-alpha-D-galactose <=> Galactosyl-1-alkyl-2-acylglycerol + UDP (R10804, EC 2.4.1.47). Catalysed by ceramide galactosyltransferase: ugt8, 129712892.
4) Galactosyl-1-alkyl-2-acylglycerol => Seminolipid. 3'-Phosphoadenylyl sulfate + Galactosyl-1-alkyl-2-acylglycerol <=> Adenosine 3',5'-bisphosphate + Seminolipid (R10805, EC 2.8.2.11). Catalysed by galactosylceramide sulfotransferase: gal3st1a, 129694012.

Further reactions
* O-1-Alk-1-enyl-2-acyl-sn-glycero-3-phosphoethanolamine => 1-(1-Alkenyl)-sn-glycero-3-phosphoethanolamine. O-1-Alk-1-enyl-2-acyl-sn-glycero-3-phosphoethanolamine + H2O <=> 1-(1-Alkenyl)-sn-glycero-3-phosphoethanolamine + Carboxylate (R07379, EC 3.1.1.4). Catalysed by secretory phospholipase A2: 129695135, 129709119, 129709120, 129709121, 129709122, pla2g3 (129709144), 129712932, pla2g12b (129712945), 129709284, 129709285, 129709286, pla2g12a (129702209), 129705924, 129709548, 129710847, 129706723, pla2g10 (129706724), 129715671; cytosolic phospholipase A2: 129700513, 129701123; calcium-independent phospholipase A2: pla2g6 (129713941); HRAS-like suppressor 3: 129694785, 129694787, 129694788.
* 1-(1-Alkenyl)-sn-glycero-3-phosphoethanolamine => 1-(1-Alkenyl)-sn-glycerol. 1-(1-Alkenyl)-sn-glycero-3-phosphoethanolamine + H2O <=> 1-(1-Alkenyl)-sn-glycerol + Ethanolamine phosphate (R07380, EC 3.1.4.-). Catalysed by ectonucleotide pyrophosphatase/phosphodiesterase family member 6: enpp6 (129695249).
* 1-(1-Alkenyl)-sn-glycero-3-phosphoethanolamine => 1-(1-Alkenyl)-sn-glycero-3-phosphate. 1-(1-Alkenyl)-sn-glycero-3-phosphoethanolamine + H2O <=> 1-(1-Alkenyl)-sn-glycero-3-phosphate + Ethanolamine (R07388, EC 3.1.4.39). Catalysed by ectonucleotide pyrophosphatase/phosphodiesterase family member 2: enpp2 (129696574); lysophospholipase D: gdpd1 (129710574).
* O-1-Alk-1-enyl-2-acyl-sn-glycero-3-phosphoethanolamine <=> 1-Alkenyl-2-acylglycerol. O-1-Alk-1-enyl-2-acyl-sn-glycero-3-phosphoethanolamine + CMP <=> 1-Alkenyl-2-acylglycerol + CDP-ethanolamine (R07384, EC 2.7.8.1). Catalysed by ethanolaminephosphotransferase: selenoi (129697160); choline/ethanolamine phosphotransferase: 129708777.
* O-1-Alk-1-enyl-2-acyl-sn-glycero-3-phosphoethanolamine => 2-Acyl-1-(1-alkenyl)-sn-glycero-3-phosphate. O-1-Alk-1-enyl-2-acyl-sn-glycero-3-phosphoethanolamine + H2O <=> 2-Acyl-1-(1-alkenyl)-sn-glycero-3-phosphate + Ethanolamine (R07385, EC 3.1.4.4). Catalysed by phospholipase D1/2: 129703416; phospholipase D3/4: 129700291, pld3 (129714235), 129715505.
* 1-Alkyl-2-acetyl-sn-glycerol => 2-Acetyl-1-alkyl-sn-glycero-3-phosphocholine. CDP-choline + 1-Alkyl-2-acetyl-sn-glycerol <=> CMP + 2-Acetyl-1-alkyl-sn-glycero-3-phosphocholine (R04321, EC 2.7.8.2). Catalysed by diacylglycerol cholinephosphotransferase: chpt1 (129706319); choline/ethanolamine phosphotransferase: 129708777.
* 2-Acetyl-1-alkyl-sn-glycero-3-phosphocholine => 1-Organyl-2-lyso-sn-glycero-3-phosphocholine. 2-Acetyl-1-alkyl-sn-glycero-3-phosphocholine + H2O <=> 1-Organyl-2-lyso-sn-glycero-3-phosphocholine + Acetate (R04452, EC 3.1.1.47). Catalysed by platelet-activating factor acetylhydrolase: 129709843, pla2g7 (129697118); platelet-activating factor acetylhydrolase IB subunit alpha: 129710532; platelet-activating factor acetylhydrolase IB subunit beta/gamma: pafah1b2 (129712296).
* 1-Organyl-2-lyso-sn-glycero-3-phosphocholine => 2-Acetyl-1-alkyl-sn-glycero-3-phosphocholine. Acetyl-CoA + 1-Organyl-2-lyso-sn-glycero-3-phosphocholine <=> CoA + 2-Acetyl-1-alkyl-sn-glycero-3-phosphocholine (R03437, EC 2.3.1.67). Catalysed by lysophosphatidylcholine acyltransferase / lyso-PAF acetyltransferase: lpcat2 (129705054), lpcat1 (129711346).
* 1-Organyl-2-lyso-sn-glycero-3-phosphocholine => 1-Radyl-2-acyl-sn-glycero-3-phosphocholine. Acyl-CoA + 1-Organyl-2-lyso-sn-glycero-3-phosphocholine <=> CoA + 1-Radyl-2-acyl-sn-glycero-3-phosphocholine (R03438, EC 2.3.1.23). Catalysed by lysophosphatidylcholine acyltransferase / lyso-PAF acetyltransferase: lpcat2, lpcat1.
* 1-Radyl-2-acyl-sn-glycero-3-phosphocholine => 1-Organyl-2-lyso-sn-glycero-3-phosphocholine. 1-Radyl-2-acyl-sn-glycero-3-phosphocholine + H2O <=> 1-Organyl-2-lyso-sn-glycero-3-phosphocholine + Carboxylate (R07387, EC 3.1.1.4). Catalysed by secretory phospholipase A2: 129695135, 129709119, 129709120, 129709121, 129709122, pla2g3, 129712932, pla2g12b, 129709284, 129709285, 129709286, pla2g12a, 129705924, 129709548, 129710847, 129706723, pla2g10, 129715671; cytosolic phospholipase A2: 129700513, 129701123; calcium-independent phospholipase A2: pla2g6; HRAS-like suppressor 3: 129694785, 129694787, 129694788.
* 2-Acyl-1-alkyl-sn-glycero-3-phosphate => 1-Alkyl-2-acylglycerol. 2-Acyl-1-alkyl-sn-glycero-3-phosphate + H2O <=> 1-Alkyl-2-acylglycerol + Orthophosphate (R04162, EC 3.1.3.4). Catalysed by phospholipid phosphatase: plpp1a (129696488), plpp2a (129711331), plpp3 (129700890), 129714492.
* 1-Alkyl-2-acylglycerol => 1-Alkyl-2-acylglycerophosphoethanolamine. CDP-ethanolamine + 1-Alkyl-2-acylglycerol <=> CMP + 1-Alkyl-2-acylglycerophosphoethanolamine (R06364, EC 2.7.8.1). Catalysed by ethanolaminephosphotransferase: selenoi; choline/ethanolamine phosphotransferase: 129708777.
* 1-Alkyl-2-acylglycerophosphoethanolamine => O-1-Alk-1-enyl-2-acyl-sn-glycero-3-phosphoethanolamine. 1-Alkyl-2-acylglycerophosphoethanolamine + 2 Ferrocytochrome b5 + Oxygen + 2 H+ <=> O-1-Alk-1-enyl-2-acyl-sn-glycero-3-phosphoethanolamine + 2 Ferricytochrome b5 + 2 H2O (R04571, EC 1.14.19.77). Catalysed by plasmanylethanolamine desaturase: 129705022, 129707446.
* 1-Alkyl-2-acylglycerol => 1-Radyl-2-acyl-sn-glycero-3-phosphocholine. 1-Alkyl-2-acylglycerol + CDP-choline <=> 1-Radyl-2-acyl-sn-glycero-3-phosphocholine + CMP (R07389, EC 2.7.8.2). Catalysed by diacylglycerol cholinephosphotransferase: chpt1; choline/ethanolamine phosphotransferase: 129708777.
* Acylglycerone phosphate => O-Alkylglycerone phosphate. Acylglycerone phosphate + Long-chain alcohol <=> O-Alkylglycerone phosphate + Long-chain acid anion (R04311, EC 2.5.1.26). Catalysed by alkyldihydroxyacetonephosphate synthase: agps (129698709).

Compounds on the reference map, across all species
sn-Glycero-3-phosphocholine; Plasmenylcholine; sn-Glycero-3-phosphoethanolamine; 2-Acetyl-1-alkyl-sn-glycero-3-phosphate; 1-Alkyl-sn-glycerol; 1-Alkyl-2-acylglycerol; Acylglycerone phosphate; 1-Alkenyl-2-acylglycerol; O-Alkylglycerone phosphate; 1-Alkyl-2-acetyl-sn-glycerol; 1-Alkyl-sn-glycero-3-phosphate; 1-Organyl-2-lyso-sn-glycero-3-phosphocholine; 1-O-Alkyl-2-acetyl-3-acyl-sn-glycerol; 1-Alkyl-2-acylglycerophosphoethanolamine; 1-(1-Alkenyl)-sn-glycero-3-phosphocholine; 2-Acetyl-1-alkyl-sn-glycero-3-phosphocholine; 1-(1-Alkenyl)-sn-glycero-3-phosphoethanolamine; O-1-Alk-1-enyl-2-acyl-sn-glycero-3-phosphoethanolamine; 1-Radyl-2-acyl-sn-glycero-3-phosphocholine; 2-Acyl-1-alkyl-sn-glycero-3-phosphate; 1-(1-Alkenyl)-sn-glycerol; 1-(1-Alkenyl)-sn-glycero-3-phosphate; 2-Acyl-1-(1-alkenyl)-sn-glycero-3-phosphate; Seminolipid; Galactosyl-1-alkyl-2-acylglycerol

Modules complete in this genome
* Sulfoglycolipids biosynthesis, ceramide/1-alkyl-2-acylglycerol => sulfatide/seminolipid (M00067)

Related pathways
* Glycerophospholipid metabolism
